NSUN2
Organism: Homo sapiens
Evidence: text mining, prediction, high-throughput screens or automatic expansion of pathway diagrams; not curated as such by hand
Identifier: Q08J23
Protein name: RNA cytosine C(5)-methyltransferase NSUN2

Text-mined or predicted regulation:
- Transcription factors without a cited paper, each regulates transcription of NSUN2: CTCF, E2F1, EGR1, ESR1, MITF, TFAP2C [PAZAR, DoRothEA confidence D]; E2F4 [ARACNe-GTEx, PAZAR, DoRothEA confidence D]; ELK4, MYC [ENCODE-proximal]; GLYR1 [ReMap, DoRothEA confidence D]